Organism: Platysternon megacephalum. Proteins placed by automatic annotation (unreviewed entries).

Member: 4-hydroxybenzoate polyprenyltransferase (EC 2.5.1.39). Genes: DR999_PMT23262 (A0A4D9DJY4), DR999_PMT02900 (A0A4D9F8F7)
  menadiol + (2E,6E,10E)-geranylgeranyl diphosphate = menaquinol-4 + diphosphate [RHEA:74083]
  all-trans-decaprenyl diphosphate + 4-hydroxybenzoate = 4-hydroxy-3-(all-trans-decaprenyl)benzoate + diphosphate [RHEA:44564]

Pathway: menaquinone biosynthesis (quinol/quinone metabolism) in Platysternon megacephalum.
